phosphatidylethanolamine biosynthesis II

Organism: Calotropis gigantea
Source: CgiganteaCyc enzyme list, placed on PMN pathways by enzyme name (computationally predicted pathway/genome database)

Reaction steps:
1. H+ + L-serine => ethanolamine + CO2 (EC 4.1.1; RXN-5641)
   no enzyme is linked to this step in the database
2. ethanolamine + ATP => H+ + O-phosphoethanolamine + ADP (EC 2.7.1.82; ETHANOLAMINE-KINASE-RXN)
   enzyme: ethanolamine kinase, encoded by CAL_G001012, CAL_G013781
3. H+ + O-phosphoethanolamine + CTP => CDP-ethanolamine + diphosphate (EC 2.7.7.14; 2.7.7.14-RXN)
   enzyme: ethanolamine-phosphate cytidylyltransferase, encoded by CAL_G015965, CAL_G011425
4. a 1,2-diacyl-sn-glycerol + CDP-ethanolamine => a phosphatidylethanolamine + CMP + H+ (EC 2.7.8.1; ETHANOLAMINEPHOSPHOTRANSFERASE-RXN)
   enzyme: 1,2-diacyl-sn-glycerol ethanolaminephosphotransferase, encoded by CAL_G012054

Genes (5): CAL_G001012, CAL_G013781, CAL_G015965, CAL_G011425, CAL_G012054

Identifier: PWY4FS-6
Synonyms: Kennedy pathway
Pathway class: Phosphatidylethanolamine Biosynthesis
Evidence in the reference record: computational

Summary (from the reference record of this pathway):
Phospholipids are the major structural components of biological membranes in plants, animals, and yeasts. In plants, phospholipids predominate extra-chloroplast membranes including the plasma membrane, mitochondria membrane, endoplasmic reticulum, and microsomal membrane, with phosphatidylcholine and phosphatidylethanolamine being the major constituents. Phospholipids are mostly synthesized in the endoplasmic reticulum membrane. Once synthesized, they are transported to other phospholipid containing membranes. There are at least three different pathways contribute to phosphatidylethanolamine biosynthesis, the decarboxylation pathway (phosphatidylserine and phosphatidylethanolamine biosynthesis I), the phosphoethanolamine transfer pathway (depicted here), and the base (head group) exchange reaction (a phosphatidylethanolamine + L-serine <=> a phosphatidylserine + ethanolamine). The phosphoethanolamine transfer pathway (this one) is believed to be the major pathway in phosphatidylserine biosynthesis.
